Glutathione biosynthesis in Pollutimonas bauzanensis

Class: Sulfur metabolism. Proteins placed by automatic annotation (unreviewed entries).

Sub-pathway: glutathione from L-cysteine and L-glutamate
Step 1 of 2: glutamate--cysteine ligase (EC 6.3.2.2). Genes: gshA (SAMN04488135_103397, A0A1M5TJB5)
  L-cysteine + L-glutamate + ATP = gamma-L-glutamyl-L-cysteine + ADP + phosphate + H(+) [RHEA:13285]
Step 2 of 2: glutathione synthase (EC 6.3.2.3). Genes: gshB (SAMN04488135_10128, A0A1M5LSA0)
  gamma-L-glutamyl-L-cysteine + glycine + ATP = glutathione + ADP + phosphate + H(+) [RHEA:13557]
